Reactions with no subsystem in Stenotrophomonas maltophilia Ab55555
Subsystem of AGORA2 Stenotrophomonas maltophilia Ab55555, a genome-scale metabolic model of Stenotrophomonas maltophilia Ab55555, version 2.01. It holds 19 reactions and 11 genes.

1. ATP synthase (four protons for one ATP), periplasmatic (ATPS4pp)
   ADP [cytosol] + 4 H+ [periplasm] + phosphate [cytosol] => ATP [cytosol] + H2O [cytosol] + 3 H+ [cytosol]

2. cytochrome-c oxidase (2 protons) (CYO1b), EC 1.9.3.1
   2 Ferrocytochrome C + 2 H+ + 0.5 O2 => 2 Ferricytochrome c + H2O  (cytosol)
   Genes: A1OC_RS20135 or A1OC_RS20130 or A1OC_RS20115

3. cytochrome-c oxidase (H+/e- = 2), periplasmatic (CYOO3pp)
   2 Ferrocytochrome C [cytosol] + 6 H+ [cytosol] + 0.5 O2 [cytosol] => 2 Ferricytochrome c [cytosol] + H2O [cytosol] + 4 H+ [periplasm]

4. cytochrome oxidase bd (ubiquinol-8: 2 protons), periplasmatic (CYTBDpp)
   2 H+ [cytosol] + 0.5 O2 [cytosol] + Ubiquinol-8 [cytosol] => H2O [cytosol] + 2 H+ [periplasm] + Ubiquinone-8 [cytosol]

5. formate dehydrogenase (quinone-8: 2 protons), periplasmatic (FDH2pp)
   Formate [cytosol] + 3 H+ [cytosol] + Ubiquinone-8 [cytosol] => CO2 [cytosol] + 2 H+ [periplasm] + Ubiquinol-8 [cytosol]

6. Fe2 NAD oxidoreductase (FE2DH)
   2 Fe2+ + H+ + NAD+ <=> 2 Fe3+ + NADH  (cytosol)
   Genes: A1OC_RS05150

7. bio1
   0.0079397 10-Formyltetrahydrofolate + 0.0079397 2-Demethylmenaquinone 8 + 0.0079397 5-Methyltetrahydrofolate + 0.0079397 acyl carrier protein + 0.0018061 Peptidoglycan polymer (n subunits) + 0.0079397 Adenosylcobalamin + 0.26756 L-alanine + 0.0079397 S-Adenosyl-L-methionine + 0.1934 L-arginine + 0.14833 L-asparagine + 0.14833 L-aspartate + 41.2914 ATP + 0.0079397 calcium(2+) + 0.0079397 Chloride + 0.0085871 cardiolipin (tetraoctadecanoyl, n-C18:0) + 0.0085871 cardiolipin (14-methyl-hexadecanoyl, anteiso-C17) + 0.0085871 cardiolipin (15-methyl-hexadecanoyl, iso-C17) + 0.0079397 CoA + 0.0079397 Co2+ + 0.025039 core oligosaccharide lipid A + 0.026124 CTP + 0.0079397 Cu2+ + 0.056954 L-cysteine + 0.0090817 dATP + 0.017787 dCTP + 0.017787 dGTP + DNA replication + 0.02504 dTDP-L-rhamnose + 0.0090817 dTTP + 0.0079397 FAD + 0.0079397 Fe2+ + 0.0079397 Fe3+ + 0.261 L-glutamine + 0.261 L-glutamate + 0.40933 Glycine + 0.0079397 Reduced glutathione + 0.042403 GTP + 41.257 H+ + 0.081948 L-histidine + 0.27043 L-isoleucine + 0.0079397 potassium + 0.02504 KDO(2)-lipid IV(A) with laurate + 0.34746 L-leucine + 0.3237 L-lysine + 0.1135 L-methionine + 0.0079397 magnesium + 0.0079397 Mn2+ + 0.0079397 Menaquinone 8 + 0.0079397 NAD+ + 0.0079397 NADP+ + 0.0085871 phosphatidylethanolamine (dioctadecanoyl, n-C18:0) + 0.0085871 Phosphatidylethanolamine (14-methyl-hexadecanoyl, anteiso-C17) + 0.0085871 Phosphatidylethanolamine (15-methyl-hexadecanoyl, iso-C17) + 0.0085871 Phosphatidylglycerol (dioctadecanoyl, n-C18:0) + 0.0085871 Phosphatidylglycerol (14-methyl-hexadecanoyl, anteiso-C17) + 0.0085871 Phosphatidylglycerol (15-methyl-hexadecanoyl, iso-C17) + 0.17619 L-phenylalanine + 0.0079397 Protoheme + 0.16103 L-proline + Protein biosynthesis + 0.0079397 Putrescine + 0.0079397 Pyridoxal 5-phosphate + 0.0079397 Ubiquinone-8 + 0.0079397 Riboflavin + RNA transcription + 0.21675 L-serine + 0.0079397 Siroheme + 0.0079397 sulfate + 0.0079397 Spermidine + 0.0079397 5,6,7,8-Tetrahydrofolate + 0.0079397 Thiamine diphosphate + 0.18684 L-threonine + 0.054496 L-tryptophan + 0.11104 L-tyrosine + 0.0018061 Undecaprenyl diphosphate + 0.028225 UTP + 0.30772 L-valine + 0.0079397 Zinc => 0.0072242 Peptidoglycan polymer (n-1 subunits) + 41.257 ADP + 0.0079397 apoprotein + Produced biomass + 0.0079397 Cobinamide + 0.0079397 5,6-Dimethylbenzimidazole + 45.354 H2O + 41.2491 phosphate + 0.18488 Diphosphate  (cytosol)

8. flavin reductase (NAD) (FLVRx), EC 1.5.1.36, 1.5.1.41
   H+ + NADH + Riboflavin => NAD+ + Reduced riboflavin  (cytosol)
   Genes: A1OC_RS12080

9. ferredoxin oxidoreductase (FRDOr), EC 1.18.1.2
   Reduced ferredoxin + NADP+ <=> Oxidized ferredoxin + H+ + NADPH  (cytosol)
   Genes: A1OC_RS07310 or WP_005411566.1 or K7574_RS13530

10. hydrogenase (ubiquinone-8: 2 protons), periplasmatic (HYD1pp)
   Hydrogen [cytosol] + 2 H+ [cytosol] + Ubiquinone-8 [cytosol] => 2 H+ [periplasm] + Ubiquinol-8 [cytosol]

11. NADH dehydrogenase (ubiquinone-8 ) (NADH5), EC 1.6.5.3
   H+ + NADH + Ubiquinone-8 => NAD+ + Ubiquinol-8  (cytosol)
   Genes: WP_005411211.1 or A1OC_RS02785

12. NADH dehydrogenase (ubiquinone-8 & 3.5 protons), periplasmatic (NADH6pp)
   4.5 H+ [cytosol] + NADH [cytosol] + Ubiquinone-8 [cytosol] => 3.5 H+ [periplasm] + NAD+ [cytosol] + Ubiquinol-8 [cytosol]

13. NADH dehydrogenase (demethylmenaquinone-8 & 2.8 protons), periplasmatic (NADH8pp)
   2-Demethylmenaquinone 8 [cytosol] + 3.8 H+ [cytosol] + NADH [cytosol] => 2-Demethylmenaquinol 8 [cytosol] + 2.8 H+ [periplasm] + NAD+ [cytosol]

14. NADH dehydrogenase (demethylmenaquinone-8 & 0 protons) (NADH9), EC 1.6.5.3
   2-Demethylmenaquinone 8 + H+ + NADH => 2-Demethylmenaquinol 8 + NAD+  (cytosol)
   Genes: A1OC_RS02785 or WP_005411211.1

15. sn-glycerol 3-phosphate:quinone oxidoreductase (SNG3PQOR)
   Glycerol 3-phosphate + Chinone <=> Dihydroxyacetone phosphate + Hydroquinone  (cytosol)
   Genes: WP_005411141.1

16. Cytochrome oxidase, proton pump (Menaquinol), periplasmatic (CYOmqpp)
   4 H+ [cytosol] + Menaquinol 8 [cytosol] + 0.5 O2 [cytosol] => H2O [cytosol] + 4 H+ [periplasm] + Menaquinone 8 [cytosol]

17. NADH dehydrogenase (menaquinone-8 & 0 protons) (NADH10), EC 1.6.5.3
   H+ + Menaquinone 8 + NADH => Menaquinol 8 + NAD+  (cytosol)
   Genes: WP_005411211.1 or A1OC_RS02785

18. cytochrome oxidase bd (menaquinol-8: 2 protons), periplasmatic (CYTBD2pp)
   2 H+ [cytosol] + Menaquinol 8 [cytosol] + 0.5 O2 [cytosol] => H2O [cytosol] + 2 H+ [periplasm] + Menaquinone 8 [cytosol]

19. NADH dehydrogenase (menaquinone-8 & 2 protons), periplasmatic (NADH7pp)
   3 H+ [cytosol] + Menaquinone 8 [cytosol] + NADH [cytosol] => 2 H+ [periplasm] + Menaquinol 8 [cytosol] + NAD+ [cytosol]